Organism: Atractosteus spatula. Proteins placed by automatic annotation (unreviewed entries).

Sub-pathway: L-asparagine from L-aspartate (L-Gln route)
Step 1 of 1: asparagine synthase (glutamine-hydrolyzing) (EC 6.3.5.4). Genes: Asns (GTO95_0017054, A0A8J7PAQ5)
  L-aspartate + L-glutamine + ATP + H2O = L-asparagine + L-glutamate + AMP + diphosphate + H(+) [RHEA:12228]

Pathway: L-asparagine biosynthesis (amino-acid biosynthesis) in Atractosteus spatula.
